A KEGG organism pathway
Organism: Phalacrocorax aristotelis (European shag) (Eukaryotes > Animals > Birds > other Neoaves)
Genes are placed on KEGG's reference pathway by orthology. The organism may not use every step.
Only part of this genome's gene assignments is listed here.

Reaction sequence 1 (genes listed for only part of it):
(1) L-Methionine => S-Adenosyl-L-methionine. Orthophosphate + Diphosphate + S-Adenosyl-L-methionine <=> ATP + L-Methionine + H2O (R00177, EC 2.5.1.6). Catalysed by S-adenosylmethionine synthetase: 142050006, MAT2B (142061275), MAT1A (142064576), MAT2A (142068180).
(2) S-Adenosyl-L-methionine => S-Adenosyl-L-homocysteine. S-Adenosyl-L-methionine + DNA cytosine <=> S-Adenosyl-L-homocysteine + 5-Methylcytosine in DNA (R04858, EC 2.1.1.37). Catalysed by DNA (cytosine-5)-methyltransferase 1: DNMT1 (142048883); DNA (cytosine-5)-methyltransferase 3: DNMT3A (142054170).
(3) S-Adenosyl-L-homocysteine => L-Homocysteine. S-Adenosyl-L-homocysteine + H2O <=> Adenosine + L-Homocysteine (R00192, EC 3.13.2.1). Catalysed by adenosylhomocysteinase: AHCYL2 (142051966), AHCY (142064317), AHCYL1 (142067039).
(4) L-Serine + L-Homocysteine => L-Cystathionine. Reaction R01290.

Further reactions:
* S-Adenosyl-L-methionine => S-Adenosylmethioninamine. S-Adenosyl-L-methionine + H+ <=> S-Adenosylmethioninamine + CO2 (R00178, EC 4.1.1.50). Catalysed by S-adenosylmethionine decarboxylase: AMD1 (142054644).
* S-Methyl-5-thio-D-ribulose 1-phosphate => 2,3-Diketo-5-methylthiopentyl-1-phosphate. S-Methyl-5-thio-D-ribulose 1-phosphate <=> 2,3-Diketo-5-methylthiopentyl-1-phosphate + H2O (R07392, EC 4.2.1.109). Catalysed by methylthioribulose-1-phosphate dehydratase: APIP (142057751).
* 2,3-Diketo-5-methylthiopentyl-1-phosphate => 1,2-Dihydroxy-5-(methylthio)pent-1-en-3-one. 2,3-Diketo-5-methylthiopentyl-1-phosphate + H2O <=> 1,2-Dihydroxy-5-(methylthio)pent-1-en-3-one + Orthophosphate (R07395, EC 3.1.3.77). Catalysed by enolase-phosphatase E1: ENOPH1 (142056088).
* 1,2-Dihydroxy-5-(methylthio)pent-1-en-3-one => 4-Methylthio-2-oxobutanoic acid. 1,2-Dihydroxy-5-(methylthio)pent-1-en-3-one + Oxygen <=> 4-Methylthio-2-oxobutanoic acid + Formate (R07364, EC 1.13.11.54). Catalysed by 1,2-dihydroxy-3-keto-5-methylthiopentene dioxygenase: ADI1 (142054388).
* 4-Methylthio-2-oxobutanoic acid => L-Methionine. 4-Methylthio-2-oxobutanoic acid + L-Glutamate <=> L-Methionine + 2-Oxoglutarate (R07396, EC 2.6.1.5). Catalysed by tyrosine aminotransferase: TAT (142060796).
* L-Cystathionine => L-Homocysteine. L-Cystathionine + H2O <=> L-Homocysteine + Ammonia + Pyruvate (R01286, EC 4.4.1.13). Catalysed by kynurenine---oxoglutarate transaminase / cysteine-S-conjugate beta-lyase / glutamine---phenylpyruvate transaminase: KYAT3 (142059337).
* 4-Methylthio-2-oxobutanoic acid => L-Methionine. L-Methionine + H2O + Oxygen <=> 4-Methylthio-2-oxobutanoic acid + Ammonia + Hydrogen peroxide (R00648, EC 1.4.3.2). Catalysed by L-amino-acid oxidase: IL4I1 (142049074).
* S-Adenosyl-L-methionine => S-Adenosyl-L-homocysteine. S-Adenosyl-L-methionine + Glycine <=> S-Adenosyl-L-homocysteine + Sarcosine (R00367, EC 2.1.1.20). Catalysed by glycine N-methyltransferase: GNMT (142055097).
* S-Adenosylmethioninamine => 5'-Methylthioadenosine. S-Adenosylmethioninamine + Spermidine <=> 5'-Methylthioadenosine + Spermine (R02869, EC 2.5.1.22). Catalysed by spermine synthase: SMS (142058926).
* 1,2-Dihydroxy-5-(methylthio)pent-1-en-3-one => 3-(Methylthio)propanoate. 1,2-Dihydroxy-5-(methylthio)pent-1-en-3-one + Oxygen <=> 3-(Methylthio)propanoate + Formate + CO (R07363, EC 1.13.11.53). Catalysed by 1,2-dihydroxy-3-keto-5-methylthiopentene dioxygenase: ADI1.
* L-Homocysteine => L-Methionine. Betaine + L-Homocysteine <=> N,N-Dimethylglycine + L-Methionine (R02821, EC 2.1.1.5). Catalysed by betaine-homocysteine S-methyltransferase: 142050576.
* 2-Oxobutanoate <=> (S)-2-Aminobutanoate. (S)-2-Aminobutanoate + 2-Oxoglutarate <=> 2-Oxobutanoate + L-Glutamate (R10991, EC 2.6.1.42). Catalysed by branched-chain amino acid aminotransferase: 142051136, BCAT1 (142066634).
* (S)-2-Aminobutanoate => gamma-L-Glutamyl-L-2-aminobutyrate. ATP + L-Glutamate + (S)-2-Aminobutanoate <=> ADP + Orthophosphate + gamma-L-Glutamyl-L-2-aminobutyrate (R10993, EC 6.3.2.2). Catalysed by glutamate---cysteine ligase catalytic subunit: GCLC (142054423); glutamate---cysteine ligase regulatory subunit: GCLM (142059374).
* gamma-L-Glutamyl-L-2-aminobutyrate => Ophthalmate. ATP + gamma-L-Glutamyl-L-2-aminobutyrate + Glycine <=> ADP + Orthophosphate + Ophthalmate (R10994, EC 6.3.2.3). Catalysed by glutathione synthase: GSS (142064014).
* 2-Oxobutanoate <=> (S)-2-Aminobutanoate. L-Alanine + 2-Oxobutanoate <=> Pyruvate + (S)-2-Aminobutanoate (R10992, EC 2.6.1.44). Catalysed by alanine-glyoxylate transaminase / (R)-3-amino-2-methylpropionate-pyruvate transaminase: AGXT2 (142050501).
* L-Cysteine <=> Pyruvate. L-Cysteine + H2O <=> Hydrogen sulfide + Pyruvate + Ammonia (R00782, EC 4.4.1.13). Catalysed by kynurenine---oxoglutarate transaminase / cysteine-S-conjugate beta-lyase / glutamine---phenylpyruvate transaminase: KYAT3.
* 3-Sulfino-L-alanine => 3-Sulfinylpyruvate. 3-Sulfino-L-alanine + 2-Oxoglutarate <=> 3-Sulfinylpyruvate + L-Glutamate (R02619, EC 2.6.1.1). Catalysed by aspartate aminotransferase, mitochondrial: GOT2 (142061153).
* L-Cysteine <=> Mercaptopyruvate. L-Cysteine + 2-Oxoglutarate <=> Mercaptopyruvate + L-Glutamate (R00895, EC 2.6.1.3). Catalysed by cysteine transaminase: CISD1 (142064542).
* Mercaptopyruvate => 3-Mercaptolactate. 3-Mercaptolactate + NAD+ <=> Mercaptopyruvate + NADH + H+ (R03104, EC 1.1.1.27). Catalysed by L-lactate dehydrogenase: 142057836, LDHB (142066467).
* Mercaptopyruvate => Pyruvate. Mercaptopyruvate + Thioredoxin <=> Hydrogen sulfide + Pyruvate + Thioredoxin disulfide (R03105, EC 2.8.1.2). Catalysed by thiosulfate/3-mercaptopyruvate sulfurtransferase: MPST (142049025), TST (142049035).
* L-Cysteine <=> Mercaptopyruvate. L-Cysteine + 2-Oxoglutarate <=> Mercaptopyruvate + Glutamate (R00896, EC 2.6.1.1). Catalysed by aspartate aminotransferase, mitochondrial: GOT2.
* L-Cysteate <=> 3-Sulfopyruvate. L-Cysteate + 2-Oxoglutarate <=> 3-Sulfopyruvate + L-Glutamate (R02433, EC 2.6.1.1). Catalysed by aspartate aminotransferase, mitochondrial: GOT2.
* L-Cystine => Thiocysteine. L-Cystine + H2O <=> Pyruvate + Ammonia + Thiocysteine (R02408, EC 4.4.1.13). Catalysed by kynurenine---oxoglutarate transaminase / cysteine-S-conjugate beta-lyase / glutamine---phenylpyruvate transaminase: KYAT3.
* L-Serine => Dehydroalanine. L-Serine <=> Dehydroalanine + H2O (R00590, EC 4.3.1.17). Catalysed by L-serine/L-threonine ammonia-lyase: SDSL (142064812).
* O-Phospho-L-serine <=> 3-Phosphonooxypyruvate. O-Phospho-L-serine + 2-Oxoglutarate <=> 3-Phosphonooxypyruvate + L-Glutamate (R04173, EC 2.6.1.52). Catalysed by phosphoserine aminotransferase: PSAT1 (142050562).
* (2R)-3-Sulfolactate <=> 3-Sulfopyruvate. (2R)-3-Sulfolactate + NAD+ <=> 3-Sulfopyruvate + NADH + H+ (R07136, EC 1.1.1.37). Catalysed by malate dehydrogenase: MDH1 (142055020); malate dehydrogenase: MDH2 (142066019).

The pathway described above: Cysteine and methionine metabolism - Phalacrocorax aristotelis (European shag)
KEGG pathway parx00270
Class: Metabolism > Amino acid metabolism

Cysteine and methionine are sulfur-containing amino acids. Cysteine is synthesized from serine through different pathways in different organism groups. In bacteria and plants, cysteine is converted from serine (via acetylserine) by transfer of hydrogen sulfide. In animals, methionine-derived homocysteine is used as sulfur source and its condensation product with serine (cystathionine) is converted to cysteine. Cysteine is metabolized to pyruvate in multiple routes. Methionine is an essential amino acid, which animals cannot synthesize. In bacteria and plants, methionine is synthesized from aspartate. S-Adenosylmethionine (SAM), synthesized from methionine and ATP, is a methyl group donor in many important transfer reactions including DNA methylation for regulation of gene expression. SAM may also be used to regenerate methionine in the methionine salvage pathway.
